# Protein biosynthesis > translation initiation > mRNA loading > eIF4F mRNA unwinding complex > component eIF4G

Organism: Citrus clementina
Source: MapMan bin assignment (PLAZA 5.0)

Genes assigned to this bin (2):
- LOC18049753 (eukaryotic translation initiation factor 4G)
- LOC18049752 (uncharacterized LOC18049752)

Identifier: 17.4.2.3.2
Parent bin: Protein biosynthesis > translation initiation > mRNA loading > eIF4F mRNA unwinding complex
